EMBL GEMs Dechloromonas denitrificans ATCC BAA 841: genome-scale metabolic model of Dechloromonas denitrificans ATCC BAA 841
Built automatically with CarveMe from the RefSeq genome (Machado et al. 2018, PMID 30192979).

The model has 1686 reactions, 1186 metabolites and 852 genes. Metabolites by compartment: cytosol 849, periplasm 195, extracellular space 142.
The model file names no subsystems; reactions are grouped by the subsystem or pathway that their identifiers have in BiGG, VMH, KEGG or MetaCyc, so a group may be only a fragment of its pathway.

Subsystems (reactions, genes):
- Transport, Inner Membrane: 153, 69
- Glycerophospholipid metabolism: 151, 16
- Exchange and demand reactions: 144, 0
- Cofactor and Prosthetic Group Biosynthesis: 133, 124
- Cell Envelope Biosynthesis: 115, 47
- Nucleotide Salvage Pathway: 81, 57
- Transport, Outer Membrane Porin: 76, 4
- Alternate Carbon Metabolism: 73, 72
- Membrane Lipid Metabolism: 54, 31
- Transport: 50, 43
- Transport, extracellular: 34, 15
- Lipopolysaccharide Biosynthesis / Recycling: 34, 26
- Arginine and proline metabolism: 32, 32
- Inorganic Ion Transport and Metabolism: 30, 28
- Murein Recycling: 28, 21
- Transport, Outer Membrane: 25, 9
- PHAs Metabolism: 24, 2
- Purine and Pyrimidine Biosynthesis: 23, 23
- Oxidative Phosphorylation: 23, 46
- Tyrosine, Tryptophan, and Phenylalanine Metabolism: 21, 29
- Glycolysis / Gluconeogenesis: 18, 21
- Valine, leucine, and isoleucine metabolism: 17, 15
- Reactions with no subsystem: 17, 13
- Folate Metabolism: 13, 17
- Threonine and Lysine Metabolism: 13, 14
- Pyruvate metabolism: 12, 13
- Citric Acid Cycle: 12, 17
- Methionine Metabolism: 12, 14
- Pentose phosphate pathway: 12, 8
- Lysine metabolism: 11, 4
- Cysteine Metabolism: 11, 20
- Histidine metabolism: 11, 12
- Murein Biosynthesis: 11, 8
- Nitrogen metabolism: 10, 16
- Membrane Metabolism: 10, 1
- Alanine and Aspartate Metabolism: 9, 15
- Aromatic Compound degradation: 9, 2
- Glycine and Serine Metabolism: 9, 6
- 4 hydroxyphenylacetate catabolism: 7, 8
- Amino acids and related molecules: 6, 3
- Energy Metabolism: 6, 5
- Fatty acid activation: 6, 3
- Anaplerotic Reactions: 6, 6
- Aromatic Compounds Degradation, B Ketoadipate pathway: 5, 3
- Vitamins and Cofactor Biosynthesis: 5, 3
- Carbohydrates and related molecules: 5, 1
- Methylglyoxal Metabolism: 5, 4
- Glutamate metabolism: 5, 6
- NAD Metabolism: 5, 2
- Sulfur metabolism: 4, 4
- Fatty Acid Metabolism: 4, 0
- Aromatic Acid Breakdown: 3, 2
- Lipids: 3, 2
- Membrane bioenergetics: 3, 3
- Central Metabolism: 3, 4
- Galactose metabolism: 3, 0
- Glycine, serine, alanine, and threonine metabolism: 3, 2
- Fatty Acid Degradation: 2, 3
- Nucleotides: 2, 2
- Purine synthesis: 2, 1
- TCA cycle: 2, 2
- Amino Acid Metabolism: 2, 3
- Glycerolipid metabolism: 2, 3
- Purine metabolism: 2, 0
- cyanophycin metabolism: 2, 1
- Folate biosynthesis: 2, 1
- Riboflavin metabolism: 2, 2
- Fructose and mannose metabolism: 2, 2
- Phosphate and sulfur: 2, 0
- Glyoxylate and dicarboxylate metabolism: 2, 6
- Putative Transporters: 2, 1
- Tyrosine metabolism: 2, 4
- Biomass and maintenance functions: 2, 4
- Gluconeogenesis: 2, 4
- Respiration: 2, 2
- Pentose and glucuronate interconversions: 2, 1
- Ubiquinone and other terpenoid-quinone biosynthesis: 1, 1
- Benzoate degradation: 1, 2
- Urea cycle and metabolism of amino groups: 1, 1
- Aminosugars metabolism: 1, 0
- Propanoate metabolism: 1, 1
- Nucleotides and nucleic acids: 1, 0
- Thiamine metabolism: 1, 0
- Purine metabolism (De novo): 1, 2
- Stickland Reaction: 1, 1
- Redox Metabolism: 1, 1
- Ubiquinone Biosynthesis: 1, 1
- Cellulose Metabolism: 1, 1
- Pyrimidine metabolism: 1, 1
- Pyrimidine catabolism: 1, 1
- Valine, leucine and isoleucine degradation: 1, 0
- Fatty acid synthesis: 1, 0
- Iron uptake and metabolism: 1, 2
- Calvin cycle/Pentose phosphate pathway: 1, 0
- Glutathione metabolism: 1, 2
- Butanoate metabolism: 1, 2
- Terpenoid backbone biosynthesis: 1, 1
- Anaplerotic Pathway: 1, 0
- Glycine, serine and threonine metabolism: 1, 0
- Nucleotide Metabolism: 1, 1
- Polyprenyl Metabolism: 1, 0
- 1 2 Propanediol Catabolism: 1, 0
- Nicotinate and nicotinamide metabolism: 1, 1
- Channel-type facilitator: 1, 1
- Other: 1, 0
- Nitrite metabolism: 1, 1
- Alternate Carbon source: 1, 0
- Glycogen and sucrose metabolism: 1, 1
- Alanine, aspartate and glutamate metabolism: 1, 1
- Oxidoreduction of electron transfer metabolites: 1, 1
- SUCC transport: 1, 1
- FUM transport: 1, 1
- Cofactor and Prosthetic Group Metabolism: 1, 6
- Tryptophan metabolism: 1, 3
- UREA CYCLE: 1, 7
- Transport, ABC system: 1, 5

Biomass reaction Biomass reaction: 0.000215957 10-Formyltetrahydrofolate + 0.497466 L-Alanine + 0.000215957 S-Adenosyl-L-methionine + 0.286451 L-Arginine + 0.233442 L-Asparagine + 0.233442 L-Aspartate + 52.4155 ATP + 0.00504062 Calcium + 0.00504062 Chloride + 0.000557809 Coenzyme A + 9.68419e-05 Co2+ + 0.129292 CTP + 0.000686609 Cu2+ + 0.0886878 L-Cysteine + 0.0253397 DATP + 0.0261638 DCTP + 0.0261638 DGTP + 0.0253397 DTTP + 0.000215957 Flavin adenine dinucleotide oxidized + 0.00650293 Fe2+ + 0.00756142 Fe3+ + 0.254849 L-Glutamine + 0.254849 L-Glutamate + 0.59329 Glycine + 0.208303 GTP + 47.0666 H2O + 0.0917461 L-Histidine + 0.281354 L-Isoleucine + 0.189029 Potassium + 0.436303 L-Leucine + 0.332324 L-Lysine + 0.148832 L-Methionine + 0.00840103 Magnesium + 0.000215957 5,10-Methylenetetrahydrofolate + 0.000669178 Mn2+ + 9.68419e-05 Menaquinol 8 + 0.00177318 Nicotinamide adenine dinucleotide + 0.000432883 Nicotinamide adenine dinucleotide phosphate + 0.179414 L-Phenylalanine + 0.214074 L-Proline + 0.000215957 Pyridoxal 5'-phosphate + 0.000215957 Riboflavin + 0.208977 L-Serine + 0.004201 Sulfate + 0.000215957 5,6,7,8-Tetrahydrofolate + 0.000215957 Thiamine diphosphate + 0.245675 L-Threonine + 0.0550478 L-Tryptophan + 0.133541 L-Tyrosine + 0.0968419 Undecaprenyl-diphospho-N-acetylmuramoyl-(N-acetylglucosamine)-L-ala-D-glu-meso-2,6-diaminopimeloyl-D-ala-D-ala + 0.139553 UTP + 0.409798 L-Valine + 0.000330231 Zinc => 52.2462 ADP + 52.2462 H+ + 52.242 Phosphate + 0.749462 Diphosphate